L-leucine biosynthesis in Corynebacterium deserti GIMN1.010

Class: Amino-acid biosynthesis. Proteins placed by automatic annotation (unreviewed entries).

Sub-pathway: L-leucine from 3-methyl-2-oxobutanoate
Step 1 of 4: 2-isopropylmalate synthase (EC 2.3.3.13). Genes: leuA (CDES_01355, A0A0M4CVN2)
  3-methyl-2-oxobutanoate + acetyl-CoA + H2O = (2S)-2-isopropylmalate + CoA + H(+) [RHEA:21524]
Step 2 of 4: 3-isopropylmalate dehydratase (EC 4.2.1.33). Genes: leuD (CDES_06370, A0A0M4CI56), leuC (CDES_06365, A0A0M4CXM8)
  (2R,3S)-3-isopropylmalate = (2S)-2-isopropylmalate [RHEA:32287]
Step 3 of 4: 3-isopropylmalate dehydrogenase (EC 1.1.1.85). Genes: leuB (CDES_06205, A0A0M3Q9G7)
  (2R,3S)-3-isopropylmalate + NAD(+) = 4-methyl-2-oxopentanoate + CO2 + NADH [RHEA:32271]
Step 4 of 4: branched-chain-amino-acid transaminase (EC 2.6.1.42). Genes: ilvE (CDES_09990, A0A0M3Q9Y9)
  L-leucine + 2-oxoglutarate = 4-methyl-2-oxopentanoate + L-glutamate [RHEA:18321]
  L-valine + 2-oxoglutarate = 3-methyl-2-oxobutanoate + L-glutamate [RHEA:24813]
  L-isoleucine + 2-oxoglutarate = (S)-3-methyl-2-oxopentanoate + L-glutamate [RHEA:24801]
